Pathway: Two-component system - Sphaerotilus microaerophilus
KEGG pathway smio02020
Organism: Sphaerotilus microaerophilus (Prokaryotes > Bacteria > Betaproteobacteria > Sphaerotilus)
Projected from a reference pathway through KEGG orthologs, so not all of it need apply to this organism.
Class: Environmental Information Processing > Signal transduction

Interactions and regulation (reference wiring, genes placed by orthology)
- Orthophosphate is linked to phoR (relation type not given).
- phoR activates phoB by phosphorylation.
- Nitrate/Nitrite is linked to CATMQ487_46130 [narX]/CATMQ487_48860 [narX] (relation type not given).
- CATMQ487_46130 [narX]/CATMQ487_48860 [narX] activates narL/CATMQ487_33610 [narL]/CATMQ487_46120 [narL] by phosphorylation.
- narL/CATMQ487_33610 [narL]/CATMQ487_46120 [narL] induces expression of narG, narH, narJ and narI.
- Potassium cation is linked to CATMQ487_26680 [envZ] (relation type not given).
- CATMQ487_26680 [envZ] activates ompR by phosphorylation.
- Trimethylamine N-oxide is linked to CATMQ487_07680 [torS] (relation type not given).
- L-Noradrenaline/L-Adrenaline activates CATMQ487_07910 [qseC].
- CATMQ487_07910 [qseC] activates CATMQ487_07920 [qseB] by phosphorylation.
- CATMQ487_07920 [qseB] induces expression of fliC_1/fliC_2, fliA, motA, flhD/CATMQ487_30230 [flhD] and flhC/CATMQ487_30240 [flhC]/CATMQ487_32600 [flhC].
- CATMQ487_06130 [liaR] induces expression of CATMQ487_06130 [liaR].
- CATMQ487_22370 [tctE] activates CATMQ487_22380 [tctD] by phosphorylation.
- CATMQ487_22380 [tctD] induces expression of CATMQ487_19510 [tctA]/CATMQ487_22410 [tctA], CATMQ487_19500 [tctB]/CATMQ487_22400 [tctB] and CATMQ487_22390 [tctC].
- glnD activates glnB.
- glnB activates glnL.
- glnL activates ntrC by phosphorylation.
- ntrC induces expression of CATMQ487_21620 [glnA]/CATMQ487_27660 [glnA].
- Nitrogen is linked to glnL and CATMQ487_51090 [ntrY] (relation type not given).
- CATMQ487_51090 [ntrY] activates CATMQ487_51080 [ntrX] by phosphorylation.
- Succinate/(S)-Malate/L-Aspartate is linked to dctB (relation type not given).
- CATMQ487_00680 [pilS] activates the complex of pilR + rpoN by phosphorylation.
- The complex of pilR + rpoN induces expression of pilE_1.
- L-Noradrenaline/L-Adrenaline is linked to CATMQ487_07910 [qseC] (relation type not given).
- Hydrogen is linked to the complex of hupU/CATMQ487_01340 [hupU] + hupV/CATMQ487_01320 [hupV] (relation type not given).
- The complex of hupU/CATMQ487_01340 [hupU] + hupV/CATMQ487_01320 [hupV] activates CATMQ487_16310 [hupT].
- CATMQ487_16310 [hupT] inhibits hoxA by phosphorylation.
- hoxA induces expression of hupS/mbhS2, hupL/mbhL2 and hupC.
- The complex of pilJ + CATMQ487_51830 [chpA] + CATMQ487_51850 [pilI] activates pilG and CATMQ487_51860 [pilH] by phosphorylation.
- The complex of cheA/CATMQ487_16020 [cheA]/CATMQ487_21180 [cheA] + aer group (aer, tsr, cheM, CATMQ487_05940 [mcp], CATMQ487_06880 [mcp], CATMQ487_10950 [mcp], CATMQ487_14030 [mcp], CATMQ487_15880 [mcp], CATMQ487_15890 [mcp], CATMQ487_15990 [mcp], CATMQ487_16000 [mcp], CATMQ487_16010 [mcp], CATMQ487_16050 [mcp], CATMQ487_21190 [mcp], CATMQ487_22180 [mcp], CATMQ487_28200 [mcp], CATMQ487_39170 [mcp], CATMQ487_39960 [mcp], CATMQ487_47280 [mcp], CATMQ487_48300 [mcp], CATMQ487_50390 [mcp]) + cheW-1_1 group (cheW-1_1, cheW-1_2, cheW-1_3, cheW-1_4) activates cheY_1 group (cheY_1, cheY-1, cheY_2, CATMQ487_16580 [cheY], CATMQ487_39430 [cheY]) and cheB-1/cheB1 by phosphorylation.
- cheB-1/cheB1 inhibits aer group by demethylation.
- cheR/cheR-1_1/cheR-1_2 activates aer group by methylation.
- Succinate/Fumarate is linked to dctS (relation type not given).
- dctS activates dctR by phosphorylation.
- dctR induces expression of takP group (takP, CATMQ487_00260 [dctP], CATMQ487_16770 [dctP], CATMQ487_17230 [dctP], CATMQ487_25810 [dctP], CATMQ487_29840 [dctP], CATMQ487_35090 [dctP], CATMQ487_36180 [dctP], CATMQ487_48140 [dctP], CATMQ487_48390 [dctP], CATMQ487_50890 [dctP]), CATMQ487_17240 [dctQ] group (CATMQ487_17240 [dctQ], CATMQ487_19550 [dctQ], CATMQ487_25830 [dctQ], CATMQ487_29830 [dctQ], CATMQ487_35080 [dctQ], CATMQ487_36200 [dctQ], CATMQ487_48150 [dctQ], CATMQ487_48410 [dctQ], CATMQ487_50880 [dctQ], CATMQ487_16780 [dctQM]) and CATMQ487_17250 [dctM] group (CATMQ487_17250 [dctM], CATMQ487_19540 [dctM], CATMQ487_25820 [dctM], CATMQ487_29820 [dctM], CATMQ487_35070 [dctM], CATMQ487_36190 [dctM], CATMQ487_48160 [dctM], CATMQ487_48400 [dctM], CATMQ487_50870 [dctM], CATMQ487_16780 [dctQM]).
- CATMQ487_15180 [algZ] activates algR_2 by phosphorylation.
- CATMQ487_08430 [aauR] induces expression of CATMQ487_08480 [gltL], CATMQ487_08470 [gltK], CATMQ487_08460 [gltJ] and gltI_1/gltI_2.
- CATMQ487_37500 [flgM] inhibits fliA.

Genes
- phoR (CATMQ487_36270): (GenBank) phosphate regulon sensor histidine kinase PhoR [K07636; EC 2.7.13.3]
- phoB (CATMQ487_36280): (GenBank) DNA-binding response regulator [K07657]
- phoD (CATMQ487_04500): (GenBank) alkaline phosphatase D [K01113; EC 3.1.3.1]
- CATMQ487_41230: alkaline phosphatase [K01113; EC 3.1.3.1]
- CATMQ487_16710: hypothetical protein [K02040]
- pstS (CATMQ487_36330): (GenBank) phosphate-binding protein PstS [K02040]
- CATMQ487_26680: two-component sensor histidine kinase [K07638; EC 2.7.13.3]
- ompR (CATMQ487_26690): (GenBank) DNA-binding response regulator [K07659]
- CATMQ487_12850: peptidase [K04771; EC 3.4.21.107]
- CATMQ487_23050: resistance-nodulation-cell division efflux membrane fusion protein [K07799]
- CATMQ487_23060: multidrug transporter [K07788]
- CATMQ487_23080: cytochrome c [K07796]
- CATMQ487_23090: hypothetical protein [K07798]
- CATMQ487_23100: cation efflux system protein [K07787]
- CATMQ487_07910: two-component sensor histidine kinase [K07645; EC 2.7.13.3]
- CATMQ487_07920: DNA-binding response regulator [K07666]
- flhD (CATMQ487_14140): (GenBank) flagellar transcriptional regulator FlhD [K02403]
- CATMQ487_30230: hypothetical protein [K02403]
- flhC (CATMQ487_14130): (GenBank) flagellar transcriptional regulator FlhC [K02402]
- CATMQ487_30240: hypothetical protein [K02402]
- CATMQ487_32600: hypothetical protein [K02402]
- fliC_1 (CATMQ487_14180): (GenBank) flagellin [K02406]
- fliC_2 (CATMQ487_14190): (GenBank) flagellin [K02406]
- fliA (CATMQ487_39180): (GenBank) RNA polymerase sigma factor FliA [K02405]
- motA (CATMQ487_14100): (GenBank) flagellar motor protein MotA [K02556]
- CATMQ487_07680: sensor protein TorS [K07647; EC 2.7.13.3]
- CATMQ487_22370: two-component sensor [K07649; EC 2.7.13.3]
- CATMQ487_22380: DNA-binding response regulator [K07774]
- CATMQ487_19510: hypothetical protein [K07793]
- CATMQ487_22410: tripartite tricarboxylate transporter TctA [K07793]
- CATMQ487_19500: membrane protein [K07794]
- CATMQ487_22400: hypothetical protein [K07794]
- CATMQ487_22390: C4-dicarboxylate ABC transporter substrate-binding protein [K07795]
- CATMQ487_49380: cytochrome oxidase assembly protein [K02259; EC 1.17.99.9]
- dnaA (CATMQ487_01490): (GenBank) chromosomal replication initiator protein DnaA [K02313]
- CATMQ487_20150: lyase [K01644; EC 4.1.3.34]
- CATMQ487_21560: CoA ester lyase [K01644; EC 4.1.3.34]
- CATMQ487_35690: hypothetical protein [K05966; EC 2.4.2.52]
- CATMQ487_15180: hypothetical protein [K08082; EC 2.7.13.3]
- algR_2 (CATMQ487_15190): (GenBank) positive alginate biosynthesis regulatory protein [K08083]
- CATMQ487_46130: nitrate/nitrite sensor protein [K07673; EC 2.7.13.3]
- CATMQ487_48860: hypothetical protein [K07673; EC 2.7.13.3]
- CATMQ487_33610: DNA-binding response regulator [K07684]
- CATMQ487_46120: DNA-binding response regulator [K07684]
- narL (CATMQ487_48870): (GenBank) DNA-binding response regulator [K07684]
- narG (CATMQ487_46090): (GenBank) nitrate reductase subunit alpha [K00370; EC 1.7.5.1, 1.7.99.-]
- narH (CATMQ487_46080): (GenBank) respiratory nitrate reductase subunit [K00371; EC 1.7.5.1, 1.7.99.-]
- narI (CATMQ487_46060): (GenBank) respiratory nitrate reductase subunit [K00374; EC 1.7.5.1, 1.7.99.-]
- narJ (CATMQ487_46070): (GenBank) respiratory nitrate reductase subunit [K00373]
- CATMQ487_19770: histidine kinase [K07675; EC 2.7.13.3]
- CATMQ487_25470: sensor histidine kinase [K07675; EC 2.7.13.3]
- CATMQ487_19750: DNA-binding response regulator [K07689]
- gacA (CATMQ487_25460): (GenBank) DNA-binding response regulator [K07689]
- CATMQ487_39460: DNA-binding response regulator [K07689]
- CATMQ487_06130: DNA-binding response regulator [K11618]
- glnD (CATMQ487_26200): (GenBank) bifunctional uridylyltransferase/uridylyl-removing enzyme [K00990; EC 2.7.7.59]
- glnB (CATMQ487_20510): (GenBank) nitrogen regulatory protein P-II 1 [K04751]
- glnL (CATMQ487_50010): (GenBank) nitrogen regulation protein NR(II) [K07708; EC 2.7.13.3]
- ntrC (CATMQ487_50000): (GenBank) nitrogen regulation protein NR(I) [K07712]
- CATMQ487_21620: glutamine synthetase [K01915; EC 6.3.1.2]
- CATMQ487_27660: glutamine synthetase [K01915; EC 6.3.1.2]
- CATMQ487_51090: PAS domain-containing sensor histidine kinase [K13598; EC 2.7.13.3]
- CATMQ487_51080: two-component system response regulator [K13599]
- CATMQ487_03890: acetyl-CoA acetyltransferase [K00626; EC 2.3.1.9]
- CATMQ487_16750: acetyl-CoA acetyltransferase [K00626; EC 2.3.1.9]
- CATMQ487_32370: acetyl-CoA acetyltransferase [K00626; EC 2.3.1.9]
- CATMQ487_34420: acetyl-CoA acetyltransferase [K00626; EC 2.3.1.9]
- phbA (CATMQ487_34590): (GenBank) acetyl-CoA acetyltransferase [K00626; EC 2.3.1.9]
- CATMQ487_47150: acetyl-CoA acetyltransferase [K00626; EC 2.3.1.9]
- CATMQ487_48260: thiolase [K00626; EC 2.3.1.9]
- dctB (CATMQ487_08420): (GenBank) two-component sensor histidine kinase [K10125; EC 2.7.13.3]
- CATMQ487_00680: hypothetical protein [K02668; EC 2.7.13.3]
- pilR (CATMQ487_00690): (GenBank) type 4 fimbriae expression regulatory protein PilR [K02667]
- rpoN (CATMQ487_02990): (GenBank) RNA polymerase sigma-54 factor [K03092]
- pilE_1 (CATMQ487_11620): (GenBank) prepilin-type N-terminal cleavage/methylation domain-containing protein [K02650]
- CATMQ487_28900: hypothetical protein [K07715]
- CATMQ487_01340: hydrogenase [K23548; EC 1.12.99.6]
- hupU (CATMQ487_16550): (GenBank) hydrogenase small subunit [K23548; EC 1.12.99.6]
- CATMQ487_01320: hypothetical protein [K23549; EC 1.12.99.6]
- hupV (CATMQ487_16330): (GenBank) hydrogenase large subunit [K23549; EC 1.12.99.6]
- CATMQ487_16310: PAS domain-containing sensor histidine kinase [K19661; EC 2.7.13.3]
- hoxA (CATMQ487_16560): (GenBank) hydrogenase transcriptional regulatory protein HoxA [K19641]
- hupS (CATMQ487_17500): (GenBank) hydrogenase small subunit [K06282; EC 1.12.99.6]
- mbhS2 (CATMQ487_43360): (GenBank) hydrogenase small subunit [K06282; EC 1.12.99.6]
- hupL (CATMQ487_17490): (GenBank) hydrogenase 2 large subunit [K06281; EC 1.12.99.6]
- mbhL2 (CATMQ487_43330): (GenBank) hydrogenase large subunit [K06281; EC 1.12.99.6]
- hupC (CATMQ487_17480): (GenBank) putative Ni/Fe-hydrogenase B-type cytochrome subunit [K03620]
- cheR-1_1 (CATMQ487_15970): (GenBank) chemotaxis protein methyltransferase [K00575; EC 2.1.1.80]
- cheR-1_2 (CATMQ487_21210): (GenBank) chemotaxis protein methyltransferase [K00575; EC 2.1.1.80]
- cheR (CATMQ487_45130): (GenBank) chemotaxis protein methyltransferase [K00575; EC 2.1.1.80]
- CATMQ487_05940: hypothetical protein [K03406]
- CATMQ487_06880: hypothetical protein [K03406]
- CATMQ487_10950: methyl-accepting chemotaxis protein [K03406]
- CATMQ487_14030: methyl-accepting chemotaxis protein [K03406]
- CATMQ487_15880: hypothetical protein [K03406]
- CATMQ487_15890: hypothetical protein [K03406]
- CATMQ487_15990: hypothetical protein [K03406]
- CATMQ487_16000: hypothetical protein [K03406]
- CATMQ487_16010: hypothetical protein [K03406]
- CATMQ487_16050: hypothetical protein [K03406]
- CATMQ487_21190: hypothetical protein [K03406]
- CATMQ487_22180: methyl-accepting chemotaxis protein [K03406]
- CATMQ487_28200: hypothetical protein [K03406]
- CATMQ487_39170: chemotaxis protein [K03406]
- tsr (CATMQ487_39410): (GenBank) methyl-accepting chemotaxis protein I [K03406]
- CATMQ487_39960: hypothetical protein [K03406]
- CATMQ487_47280: methyl-accepting chemotaxis protein [K03406]
- CATMQ487_48300: methyl-accepting chemotaxis citrate transducer [K03406]
- cheM (CATMQ487_48380): (GenBank) methyl-accepting chemotaxis protein [K03406]
- CATMQ487_50390: hypothetical protein [K03406]
- aer (CATMQ487_43750): (GenBank) aerotaxis receptor [K03776]
- cheW-1_1 (CATMQ487_15860): (GenBank) chemotaxis protein CheW [K03408]
- cheW-1_2 (CATMQ487_15980): (GenBank) chemotaxis protein CheW [K03408]
- cheW-1_3 (CATMQ487_21200): (GenBank) chemotaxis protein CheW [K03408]
- cheW-1_4 (CATMQ487_39400): (GenBank) chemotaxis protein CheW [K03408]
- CATMQ487_16020: chemotaxis protein CheA [K03407; EC 2.7.13.3]
- CATMQ487_21180: hypothetical protein [K03407; EC 2.7.13.3]
- cheA (CATMQ487_39420): (GenBank) chemotaxis protein CheA [K03407; EC 2.7.13.3]
- cheY_1 (CATMQ487_14080): (GenBank) two-component system response regulator [K03413]
- cheY-1 (CATMQ487_16040): (GenBank) response regulator [K03413]
- CATMQ487_16580: hypothetical protein [K03413]
- cheY_2 (CATMQ487_21160): (GenBank) response regulator [K03413]
- CATMQ487_39430: transcriptional regulator [K03413]
- cheB-1 (CATMQ487_15950): (GenBank) chemotaxis response regulator protein-glutamate methylesterase [K03412; EC 3.1.1.61, 3.5.1.44]
- cheB1 (CATMQ487_45110): (GenBank) chemotaxis response regulator protein-glutamate methylesterase of group 1 operon [K03412; EC 3.1.1.61, 3.5.1.44]
- pilJ (CATMQ487_51840): (GenBank) protein PilJ [K02660]
- CATMQ487_51850: hypothetical protein [K02659]
- CATMQ487_51830: hypothetical protein [K06596]
- pilG (CATMQ487_51870): (GenBank) response regulator [K02657]
- CATMQ487_51860: response regulator [K02658]
- dctS (CATMQ487_08820): (GenBank) PAS domain-containing sensor histidine kinase [K11711; EC 2.7.13.3]
- dctR (CATMQ487_08530): (GenBank) DNA-binding response regulator [K11712]
- CATMQ487_00260: hypothetical protein [K11688]
- CATMQ487_16770: ABC transporter substrate-binding protein [K11688]
- CATMQ487_17230: C4-dicarboxylate ABC transporter substrate-binding protein [K11688]
- CATMQ487_25810: ABC transporter substrate-binding protein [K11688]
- CATMQ487_29840: C4-dicarboxylate ABC transporter [K11688]
- CATMQ487_35090: C4-dicarboxylate ABC transporter [K11688]
- CATMQ487_36180: hypothetical protein [K11688]
- takP (CATMQ487_41340): (GenBank) alpha-keto acid-binding periplasmic protein TakP [K11688]
- CATMQ487_48140: C4-dicarboxylate ABC transporter [K11688]
- CATMQ487_48390: ABC transporter substrate-binding protein [K11688]
- CATMQ487_50890: C4-dicarboxylate ABC transporter [K11688]
- CATMQ487_17240: membrane protein [K11689]
- CATMQ487_19550: membrane protein [K11689]
- CATMQ487_25830: ABC transporter permease [K11689]
- CATMQ487_29830: C4-dicarboxylate ABC transporter [K11689]
- CATMQ487_35080: C4-dicarboxylate ABC transporter permease [K11689]
- CATMQ487_36200: hypothetical protein [K11689]
- CATMQ487_48150: hypothetical protein [K11689]
- CATMQ487_48410: hypothetical protein [K11689]
- CATMQ487_50880: hypothetical protein [K11689]
- CATMQ487_17250: C4-dicarboxylate ABC transporter permease [K11690]
- CATMQ487_19540: hypothetical protein [K11690]
- CATMQ487_25820: dehydroascorbate transporter [K11690]
- CATMQ487_29820: C4-dicarboxylate ABC transporter [K11690]
- CATMQ487_35070: C4-dicarboxylate ABC transporter permease [K11690]
- CATMQ487_36190: C4-dicarboxylate ABC transporter permease [K11690]
- CATMQ487_48160: permease [K11690]
- CATMQ487_48400: dehydroascorbate transporter [K11690]
- CATMQ487_50870: hypothetical protein [K11690]
- CATMQ487_16780: ABC transporter permease [K21393]
- CATMQ487_08430: sigma-54-dependent Fis family transcriptional regulator [K17061]
- CATMQ487_08480: amino acid ABC transporter ATP-binding protein [K10004; EC 7.4.2.1]
- CATMQ487_08470: glutamate/aspartate transporter permease GltK [K10002]
- CATMQ487_08460: glutamate ABC transporter permease [K10003]
- gltI_1 (CATMQ487_08440): (GenBank) glutamate/aspartate ABC transporter substrate-binding protein [K10001]
- gltI_2 (CATMQ487_08450): (GenBank) glutamate/aspartate ABC transporter substrate-binding protein [K10001]
- crp (CATMQ487_34820): (GenBank) CRP-like cAMP-activated global transcriptional regulator [K10914]
- CATMQ487_44840: Crp/Fnr family transcriptional regulator [K10914]
- petA (CATMQ487_40920): (GenBank) ubiquinol-cytochrome c reductase iron-sulfur subunit [K00411; EC 7.1.1.8]
- petB (CATMQ487_40930): (GenBank) cytochrome b [K00412]
- petC (CATMQ487_40940): (GenBank) cytochrome c1 [K00413]
- CATMQ487_02460: hypothetical protein [K08738]
- CATMQ487_15520: cytochrome c [K08738]
- CATMQ487_39650: hypothetical protein [K08738]
- CATMQ487_20680: cytochrome c oxidase, cbb3-type subunit I [K00404; EC 7.1.1.9]
- CATMQ487_20670: cytochrome-c oxidase, cbb3-type subunit II [K00405]
- CATMQ487_20660: hypothetical protein [K00407]
- CATMQ487_20650: Cbb3-type cytochrome c oxidase subunit [K00406]
- CATMQ487_21940: outer membrane protein [K12340]
- cyaE (CATMQ487_50200): (GenBank) protein CyaE [K12340]
- CATMQ487_10720: sugar ABC transporter substrate-binding protein [K01991]
- CATMQ487_18990: polysaccharide export protein [K01991]
- ptpA (CATMQ487_14650): (GenBank) phosphotyrosine protein phosphatase [K25307; EC 3.1.3.48]
- CATMQ487_43920: UDP-N-acetylglucosamine 2-epimerase (non-hydrolyzing) [K01791; EC 5.1.3.14]
- CATMQ487_03730: endoglucanase [K01179; EC 3.2.1.4]
- egl (CATMQ487_19090): (GenBank) cellulase [K01179; EC 3.2.1.4]
- CATMQ487_42820: hypothetical protein [K20975; EC 2.7.13.3]
- CATMQ487_37500: hypothetical protein [K02398]
